Glycine, serine and threonine metabolism in unclassified Ruminococcus (metagenomic species pangenome msp_0445)
Subsystem of Gut microbiome atlas model msp_0445, a genome-scale metabolic model of unclassified Ruminococcus (metagenomic species pangenome msp_0445). It holds 12 reactions.
The model file names no subsystems; reactions are grouped by the subsystem or pathway that their identifiers have in BiGG, VMH, KEGG or MetaCyc, so a group may be only a fragment of its pathway.

1. ATP:L-aspartate 4-phosphotransferase (rxn00337), EC 2.7.2.4
   ATP + L-Aspartate + H+ ⇌ ADP + 4-Phospho-L-aspartate  (cytosol)

2. L-Aspartate-4-semialdehyde:NADP+ oxidoreductase (phosphorylating) (rxn01643), EC 1.2.1.11
   NADP + Phosphate + L-Aspartate4-semialdehyde ⇌ NADPH + 4-Phospho-L-aspartate  (cytosol)

3. 5,10-Methylenetetrahydrofolate:glycine hydroxymethyltransferase (rxn00692), EC 2.1.2.1
   H2O + Glycine + 5-10-Methylenetetrahydrofolate ⇌ L-Serine + Tetrahydrofolate  (cytosol)

4. L-serine ammonia-lyase (rxn00165), EC 4.2.1.13, 4.3.1.15, 4.3.1.17, 4.3.1.19
   L-Serine → NH3 + Pyruvate  (cytosol)

5. L-Serine hydro-lyase (adding indoleglycerol-phosphate) (rxn01964), EC 4.2.1.20
   L-Serine + Indoleglycerol phosphate → H2O + L-Tryptophan + Glyceraldehyde3-phosphate  (cytosol)

6. L-Cystathionine Lysteine-lyase (deaminating) (rxn00742), EC 4.4.1.1
   H2O + Cystathionine ⇌ NH3 + L-Cysteine + 2-Oxobutyrate  (cytosol)

7. O-Phospho-L-homoserine phospho-lyase (adding water) (rxn01069), EC 4.2.3.1, 4.2.99.2
   H2O + O-Phospho-L-homoserine → Phosphate + H+ + L-Threonine  (cytosol)

8. Glycine:2-oxoglutarate aminotransferase (rxn00275), EC 2.6.1.4
   2-Oxoglutarate + Glycine ⇌ L-Glutamate + Glyoxalate  (cytosol)

9. 3-Phosphoserine:2-oxoglutarate aminotransferase (rxn02914), EC 2.6.1.52
   2-Oxoglutarate + phosphoserine ⇌ L-Glutamate + 3-Phosphonooxypyruvate  (cytosol)

10. L-2,4-diaminobutyrate:2-oxoglutarate 4-aminotransferase (rxn04786), EC 2.6.1.76
   L-Glutamate + L-Aspartate4-semialdehyde ⇌ 2-Oxoglutarate + L-2,4-Diaminobutyrate  (cytosol)

11. L-2,4-diaminobutanoate carboxy-lyase (rxn07465), EC 4.1.1.86
   H+ + L-2,4-Diaminobutyrate → CO2 + 1,3-Propanediamine  (cytosol)

12. 3-Phospho-D-glycerate:NAD+ 2-oxidoreductase (rxn01101), EC 1.1.1.95
   NADH + H+ + 3-Phosphonooxypyruvate → NAD + 3-Phosphoglycerate  (cytosol)